(R)-pantothenate biosynthesis in Teichococcus aestuarii

Class: Cofactor biosynthesis. Proteins placed by automatic annotation (unreviewed entries).

Sub-pathway: (R)-pantoate from 3-methyl-2-oxobutanoate
Step 2 of 2: 2-dehydropantoate 2-reductase (EC 1.1.1.169). Genes: CR165_22985 (A0A2U1UXV2), CR165_18860 (A0A2U1UZV5), CR165_07845 (A0A2U1V644), CR165_04275 (A0A2U1V872), CR165_01340 (A0A2U1V9I4)
  (R)-pantoate + NADP(+) = 2-dehydropantoate + NADPH + H(+) [RHEA:16233]

Sub-pathway: (R)-pantothenate from (R)-pantoate and beta-alanine
Step 1 of 1: pantoate--beta-alanine ligase (AMP-forming) (EC 6.3.2.1). Genes: panC (CR165_18085, A0A2U1V0C3)
  (R)-pantoate + beta-alanine + ATP = (R)-pantothenate + AMP + diphosphate + H(+) [RHEA:10912]
